Iron-sulfur cluster biosynthesis in Pyrrhoderma noxium

Class: Cofactor biosynthesis. Proteins placed by automatic annotation (unreviewed entries).

Other members. Genes: PNOK_0342600 (A0A286UMN2)
